ACTL7A: predicted functional interactions
Reactome functional interaction network. Organism: Homo sapiens.

ACTL7A has a predicted functional interaction (classifier score) with ACTL7B (0.89).